One subsystem of AGORA2 Fusobacterium nucleatum subsp vincentii 3 1 36A2, a genome-scale metabolic model of Fusobacterium nucleatum subsp vincentii 3 1 36A2, version 2.01: 14 reactions and 4 genes.

1. Chorismate pyruvate lyase, EC 4.1.3.40
   chorismate -> 4-hydroxybenzoate + Pyruvate  (cytosol)

2. Hydroxybenzoate octaprenyltransferase, EC 2.5.1.39
   4-hydroxybenzoate + all-trans-Octaprenyl diphosphate -> 3-Octaprenyl-4-hydroxybenzoate + Diphosphate  (cytosol)

3. Octaprenyl-hydroxybenzoate decarboxylase, EC 4.1.1.-
   3-Octaprenyl-4-hydroxybenzoate + H+ -> 2-Octaprenylphenol + CO2  (cytosol)

4. 2-Octaprenylphenol hydroxylase (anaerobic)
   2-Octaprenylphenol + 2 ATP + 3 H2O + NAD+ -> 2-Octaprenyl-6-hydroxyphenol + 2 ADP + 3 H+ + NADH + 2 phosphate  (cytosol)

5. 2-octaprenyl-6-hydroxyphenol methylase, EC 2.1.1.222, 2.1.1.64
   2-Octaprenyl-6-hydroxyphenol + S-Adenosyl-L-methionine -> 2-Octaprenyl-6-methoxyphenol + S-Adenosyl-L-homocysteine + H+  (cytosol)

6. 2-octaprenyl-6-methoxyphenol hydroxylase (anaerobic), EC 1.14.13.-
   2-Octaprenyl-6-methoxyphenol + 2 ATP + 3 H2O + NAD+ -> 2-Octaprenyl-6-methoxy-1,4-benzoquinol + 2 ADP + 3 H+ + NADH + 2 phosphate  (cytosol)

7. 2-Octaprenyl-6-methoxy-benzoquinol methylase, EC 2.1.1.201
   2-Octaprenyl-6-methoxy-1,4-benzoquinol + S-Adenosyl-L-methionine -> 2-Octaprenyl-3-methyl-6-methoxy- 1,4-benzoquinol + S-Adenosyl-L-homocysteine + H+  (cytosol)

8. 2-Octaprenyl-3-methyl-6-methoxy-1,4-benzoquinol hydroxylase (anaerobic), EC 1.14.13.-
   2-Octaprenyl-3-methyl-6-methoxy- 1,4-benzoquinol + 2 ATP + 3 H2O + NAD+ -> 2-Octaprenyl-3-methyl-5-hydroxy-6-methoxy-1,4-benzoquinol + 2 ADP + 3 H+ + NADH + 2 phosphate  (cytosol)

9. 3-Dimethylubiquinonol 3-methyltransferase, EC 2.1.1.64
   2-Octaprenyl-3-methyl-5-hydroxy-6-methoxy-1,4-benzoquinol + S-Adenosyl-L-methionine -> S-Adenosyl-L-homocysteine + H+ + Ubiquinol-8  (cytosol)

10. S-adenosylmethione:2-demthylmenaquinone methyltransferase (menaquinone 8)
   2-Demethylmenaquinone 8 + S-Adenosyl-L-methionine <-> S-Adenosyl-L-homocysteine + H+ + Menaquinone 8  (cytosol)
   Genes: 469604.7.1238.peg

11. 2-heptaprenyl-1,4-naphthoquinone methyltransferase (EC 2.1.1.163), EC 2.1.1.-
   S-Adenosyl-L-methionine + Demethylphylloquinone <-> S-Adenosyl-L-homocysteine + H+ + phylloquinone  (cytosol)
   Genes: 68766.4.peg.1891

12. 1,4-dihydroxy-2-naphthoate octaprenyltransferase (EC 2.5.1.74)
   1,4-Dihydroxy-2-naphthoate + Phytyl diphosphate <-> CO2 + Demethylphylloquinone + H+ + Diphosphate  (cytosol)
   Genes: 68766.4.peg.1890

13. 1,4-dihydroxy-2-naphthoate octaprenyltransferase
   1,4-Dihydroxy-2-naphthoate + all-trans-Octaprenyl diphosphate -> 2-Demethylmenaquinone 8 + CO2 + H+ + Diphosphate  (cytosol)
   Genes: 469604.7.1237.peg

14. 1,4-dihydroxy-2-naphthoate octaprenyltransferase, EC 2.5.1.74
   1,4-Dihydroxy-2-naphthoate + H+ + all-trans-Octaprenyl diphosphate -> 2-Demethylmenaquinol 8 + CO2 + Diphosphate  (cytosol)
   Genes: 68766.4.peg.1890

Subsystem: Ubiquinone and other terpenoid-quinone biosynthesis